Pathway: Pantothenate and CoA biosynthesis - Nematostella vectensis (starlet sea anemone)
KEGG pathway nve00770
Organism: Nematostella vectensis (starlet sea anemone) (Eukaryotes > Animals > other Eumetazoa > Cnidarians)
Genes are placed on KEGG's reference pathway by orthology. The organism may not use every step.
Class: Metabolism > Metabolism of cofactors and vitamins

[Coenzyme A biosynthesis, pantothenate => CoA (module M00120, complete in this genome)]
1) Pantothenate => D-4'-Phosphopantothenate. ATP + Pantothenate <=> ADP + D-4'-Phosphopantothenate (R03018, EC 2.7.1.33). Catalysed by type II pantothenate kinase: 5497465, 5509245.
2) D-4'-Phosphopantothenate => (R)-4'-Phosphopantothenoyl-L-cysteine. ATP + D-4'-Phosphopantothenate + L-Cysteine <=> AMP + Diphosphate + (R)-4'-Phosphopantothenoyl-L-cysteine (R04230, EC 6.3.2.51). Catalysed by phosphopantothenate---cysteine ligase (ATP): 5499071, 5516124.
3) (R)-4'-Phosphopantothenoyl-L-cysteine => Pantetheine 4'-phosphate. (R)-4'-Phosphopantothenoyl-L-cysteine <=> Pantetheine 4'-phosphate + CO2 (R03269, EC 4.1.1.36). Catalysed by phosphopantothenoylcysteine decarboxylase: 5517825.
4) Pantetheine 4'-phosphate <=> Dephospho-CoA. ATP + Pantetheine 4'-phosphate <=> Diphosphate + Dephospho-CoA (R03035, EC 2.7.7.3). Catalysed by phosphopantetheine adenylyltransferase / dephospho-CoA kinase: 5504992.
5) Dephospho-CoA => CoA. ATP + Dephospho-CoA <=> ADP + CoA (R00130, EC 2.7.1.24). Catalysed by phosphopantetheine adenylyltransferase / dephospho-CoA kinase: 5504992.

[Pyrimidine degradation, uracil => beta-alanine, thymine => 3-aminoisobutanoate (module M00046, complete in this genome)]
1) Uracil <=> 5,6-Dihydrouracil. 5,6-Dihydrouracil + NADP+ <=> Uracil + NADPH + H+ (R00978, EC 1.3.1.2). Catalysed by dihydropyrimidine dehydrogenase (NADP+): 5507598.
2) 5,6-Dihydrouracil => 3-Ureidopropionate. 5,6-Dihydrouracil + H2O <=> 3-Ureidopropionate (R02269, EC 3.5.2.2). Catalysed by dihydropyrimidinase: 5518733.
3) 3-Ureidopropionate => beta-Alanine. 3-Ureidopropionate + H2O <=> beta-Alanine + CO2 + Ammonia (R00905, EC 3.5.1.6). Catalysed by beta-ureidopropionase: 5508846.
4) New starting compound: Thymine => (R)-5,6-Dihydrothymine. (R)-5,6-Dihydrothymine + NADP+ <=> Thymine + NADPH + H+ (R01415, EC 1.3.1.2). Catalysed by dihydropyrimidine dehydrogenase (NADP+): 5507598.
5) (R)-5,6-Dihydrothymine => (R)-3-Ureidoisobutyrate. (R)-5,6-Dihydrothymine + H2O <=> (R)-3-Ureidoisobutyrate (R03055, EC 3.5.2.2). Catalysed by dihydropyrimidinase: 5518733.
6) (R)-3-Ureidoisobutyrate => (R)-3-Amino-2-methylpropanoate. (R)-3-Ureidoisobutyrate + H2O <=> (R)-3-Amino-2-methylpropanoate + CO2 + Ammonia (R04666, EC 3.5.1.6). Catalysed by beta-ureidopropionase: 5508846.

[Further reactions]
- 3-Methyl-2-oxobutanoic acid => 2-Dehydropantoate. 5,10-Methylenetetrahydrofolate + 3-Methyl-2-oxobutanoic acid + H2O <=> Tetrahydrofolate + 2-Dehydropantoate (R01226, EC 2.1.2.11). Catalysed by 3-methyl-2-oxobutanoate hydroxymethyltransferase: 5495730.
- L-Valine <=> 3-Methyl-2-oxobutanoic acid. L-Valine + 2-Oxoglutarate <=> 3-Methyl-2-oxobutanoic acid + L-Glutamate (R01214, EC 2.6.1.42). Catalysed by branched-chain amino acid aminotransferase: 5506714.
- 3-Aminopropanal => beta-Alanine. 3-Aminopropanal + NAD+ + H2O <=> beta-Alanine + NADH + H+ (R00904, EC 1.2.1.3). Catalysed by aldehyde dehydrogenase (NAD+): 5509040, 5509874, 5519935.
- Pantetheine 4'-phosphate <=> Dephospho-CoA. Dephospho-CoA + H2O <=> Pantetheine 4'-phosphate + AMP (R03036, EC 3.6.1.9). Catalysed by ectonucleotide pyrophosphatase/phosphodiesterase family member 1/3: 5507488.
- CoA + Apo-[acyl-carrier protein] => Acyl-carrier protein + Adenosine 3',5'-bisphosphate. CoA + Apo-[acyl-carrier protein] <=> Adenosine 3',5'-bisphosphate + Acyl-carrier protein (R01625, EC 2.7.8.-). Catalysed by 4'-phosphopantetheinyl transferase: 5519217.
- (R)-2,3-Dihydroxy-3-methylbutanoate => 3-Methyl-2-oxobutanoic acid. (R)-2,3-Dihydroxy-3-methylbutanoate <=> 3-Methyl-2-oxobutanoic acid + H2O (R04441, EC 4.2.1.9). Catalysed by dihydroxy-acid dehydratase: 5519535.
- Pantetheine => Pantetheine 4'-phosphate. ATP + Pantetheine <=> ADP + Pantetheine 4'-phosphate (R02971, EC 2.7.1.33). Catalysed by type II pantothenate kinase: 5497465, 5509245.
- Pantetheine => Pantothenate. Pantetheine + H2O <=> Pantothenate + Cysteamine (R02973, EC 3.5.1.92). Catalysed by pantetheine hydrolase: 5506952, 5509997.
- N-((R)-Pantothenoyl)-L-cysteine => (R)-4'-Phosphopantothenoyl-L-cysteine. ATP + N-((R)-Pantothenoyl)-L-cysteine <=> ADP + (R)-4'-Phosphopantothenoyl-L-cysteine (R04391, EC 2.7.1.33). Catalysed by type II pantothenate kinase: 5497465, 5509245.

[Modules complete in this genome]
- Pyrimidine degradation, uracil => beta-alanine, thymine => 3-aminoisobutanoate (M00046)
- Coenzyme A biosynthesis, pantothenate => CoA (M00120)
